Glycerophospholipid metabolism - Psychrobacter alimentarius
KEGG pathway pali00564
Organism: Psychrobacter alimentarius (Prokaryotes > Bacteria > other Gammaproteobacteria > Psychrobacter)
Genes are placed on KEGG's reference pathway by orthology. The organism may not use every step.
Class: Metabolism > Lipid metabolism

Phosphatidylethanolamine (PE) biosynthesis, PA => PS => PE (module M00093, complete in this genome)
1. Phosphatidate => CDP-diacylglycerol. CTP + Phosphatidate <=> Diphosphate + CDP-diacylglycerol (R01799, EC 2.7.7.41). Catalysed by phosphatidate cytidylyltransferase: A3K91_0702, A3K91_0799.
2. CDP-diacylglycerol => Phosphatidylserine. CDP-diacylglycerol + L-Serine <=> CMP + Phosphatidylserine (R01800, EC 2.7.8.8). Catalysed by CDP-diacylglycerol---serine O-phosphatidyltransferase: A3K91_0642.
3. Phosphatidylserine => Phosphatidylethanolamine. Phosphatidylserine <=> Phosphatidylethanolamine + CO2 (R02055, EC 4.1.1.65). Catalysed by phosphatidylserine decarboxylase: A3K91_2467.

Further reactions
* 1,2-Diacyl-sn-glycerol => Phosphatidate. ATP + 1,2-Diacyl-sn-glycerol <=> ADP + Phosphatidate (R02240, EC 2.7.1.107). Catalysed by diacylglycerol kinase (ATP): A3K91_0768.
* Phosphatidylcholine => 1-Acyl-sn-glycero-3-phosphocholine. Phosphatidylcholine + H2O <=> 1-Acyl-sn-glycero-3-phosphocholine + Fatty acid (R01315, EC 3.1.1.4). Catalysed by phospholipase A1/A2: A3K91_0298.
* Phosphatidylcholine => 2-Acyl-sn-glycero-3-phosphocholine. Phosphatidylcholine + H2O <=> 2-Acyl-sn-glycero-3-phosphocholine + Fatty acid (R01316, EC 3.1.1.32). Catalysed by phospholipase A1/A2: A3K91_0298.
* sn-Glycero-3-phosphocholine => sn-Glycerol 3-phosphate + Choline. sn-Glycero-3-phosphocholine + H2O <=> Choline + sn-Glycerol 3-phosphate (R01030, EC 3.1.4.46). Catalysed by glycerophosphoryl diester phosphodiesterase: A3K91_1552.
* sn-Glycerol 3-phosphate <=> Glycerone phosphate. sn-Glycerol 3-phosphate + NAD+ <=> Glycerone phosphate + NADH + H+ (R00842, EC 1.1.1.94). Catalysed by glycerol-3-phosphate dehydrogenase (NAD(P)+): A3K91_1058.
* sn-Glycerol 3-phosphate <=> Glycerone phosphate. sn-Glycerol 3-phosphate + NADP+ <=> Glycerone phosphate + NADPH + H+ (R00844, EC 1.1.1.94). Catalysed by glycerol-3-phosphate dehydrogenase (NAD(P)+): A3K91_1058.
* sn-Glycerol 3-phosphate => 1-Acyl-sn-glycerol 3-phosphate. sn-Glycerol 3-phosphate + Acyl-CoA <=> 1-Acyl-sn-glycerol 3-phosphate + CoA (R00851, EC 2.3.1.15). Catalysed by glycerol-3-phosphate O-acyltransferase: A3K91_0174.
* Phosphatidylserine => 2-Acyl-sn-glycero-3-phosphoserine. Phosphatidylserine + H2O <=> 2-Acyl-sn-glycero-3-phosphoserine + Fatty acid (R04034, EC 3.1.1.32). Catalysed by phospholipase A1/A2: A3K91_0298.
* Phosphatidylethanolamine => 1-Acyl-sn-glycero-3-phosphoethanolamine. Phosphatidylethanolamine + H2O <=> 1-Acyl-sn-glycero-3-phosphoethanolamine + Fatty acid (R02053, EC 3.1.1.4). Catalysed by phospholipase A1/A2: A3K91_0298.
* sn-Glycero-3-phosphoethanolamine => Ethanolamine + sn-Glycerol 3-phosphate. sn-Glycero-3-phosphoethanolamine + H2O <=> Ethanolamine + sn-Glycerol 3-phosphate (R01470, EC 3.1.4.46). Catalysed by glycerophosphoryl diester phosphodiesterase: A3K91_1552.
* Phosphatidylethanolamine => 2-Acyl-sn-glycero-3-phosphoethanolamine. Phosphatidylethanolamine + H2O <=> 2-Acyl-sn-glycero-3-phosphoethanolamine + Fatty acid (R02054, EC 3.1.1.32). Catalysed by phospholipase A1/A2: A3K91_0298.
* CDP-diacylglycerol => Phosphatidylglycerophosphate. CDP-diacylglycerol + sn-Glycerol 3-phosphate <=> CMP + Phosphatidylglycerophosphate (R01801, EC 2.7.8.5). Catalysed by CDP-diacylglycerol---glycerol-3-phosphate 3-phosphatidyltransferase: A3K91_0238.
* Phosphatidylglycerophosphate => Phosphatidylglycerol. Phosphatidylglycerophosphate + H2O <=> Phosphatidylglycerol + Orthophosphate (R02029, EC 3.1.3.27). Catalysed by phosphatidylglycerophosphatase A: A3K91_2640; phosphatidylglycerophosphatase C: A3K91_1701.
* Phosphatidylglycerol => Cardiolipin. 2 Phosphatidylglycerol <=> Cardiolipin + Glycerol (R07390, EC 2.7.8.-). Catalysed by cardiolipin synthase A/B: A3K91_0775.
* Phosphatidylglycerol => Cardiolipin. Phosphatidylglycerol + Phosphatidylethanolamine <=> Cardiolipin + Ethanolamine (R11062, EC 2.7.8.-). Catalysed by cardiolipin synthase C: A3K91_1778.

Modules complete in this genome
* Phosphatidylethanolamine (PE) biosynthesis, PA => PS => PE (M00093)
